Organism: Spiribacter curvatus. Proteins placed by automatic annotation (unreviewed entries).

Sub-pathway: sulfite from sulfate
Step 1 of 3: sulfate adenylyltransferase (EC 2.7.7.4); adenylyl-sulfate kinase (EC 2.7.1.25). Genes: cysC (SPICUR_08140, U5T8L6)
  sulfate + ATP + H(+) = adenosine 5'-phosphosulfate + diphosphate [RHEA:18133]
  adenosine 5'-phosphosulfate + ATP = 3'-phosphoadenylyl sulfate + ADP + H(+) [RHEA:24152]

Pathway: hydrogen sulfide biosynthesis (sulfur metabolism) in Spiribacter curvatus.
